A KEGG organism pathway
Organism: Lysobacter antibioticus ATCC 29479 (Prokaryotes > Bacteria > other Gammaproteobacteria > Lysobacter)
Projected from a reference pathway through KEGG orthologs, so not all of it need apply to this organism.

Genes
  nth (GLA29479_1539): endonuclease III [K10773; EC 3.2.2.-, 4.2.99.18]
  ung (GLA29479_4150): uracil-DNA glycosylase [K03648; EC 3.2.2.27]
  mutY (GLA29479_4222): A/G-specific adenine glycosylase [K03575; EC 3.2.2.31]
  mutM (GLA29479_1210): formamidopyrimidine-DNA glycosylase [K10563; EC 3.2.2.23, 4.2.99.18]
  GLA29479_3909: hhH-GPD superbase excision DNA repair family protein [K01247; EC 3.2.2.21]
  GLA29479_974: bacterial regulatory helix-turn-helix s, AraC family protein [K13529; EC 3.2.2.21]
  GLA29479_726: methyladenine glycosylase family protein [K01246; EC 3.2.2.20]
  GLA29479_200: uracil DNA glycosylase superfamily protein [K03649; EC 3.2.2.28]
  xth (GLA29479_3260): exodeoxyribonuclease III [K01142; EC 3.1.11.2]
  xth (GLA29479_4455): exodeoxyribonuclease III [K01142; EC 3.1.11.2]
  polA (GLA29479_4048): DNA polymerase I family protein [K02335; EC 2.7.7.7]
  recJ (GLA29479_1776): single-stranded-DNA-specific exonuclease RecJ [K07462; EC 3.1.-.-]
  GLA29479_1182: NAD-dependent DNA ligase OB-fold domain protein [K01972; EC 6.5.1.2]

Name of this pathway: Base excision repair - Lysobacter antibioticus ATCC 29479
KEGG pathway laq03410
Class: Genetic Information Processing > Replication and repair
